# RNA processing > organelle machinery > pre-mRNA splicing > mitochondrial RNA splicing > group-II intron splicing > type-I splicing factor (nMAT1/2)

Organism: Acer truncatum
Source: MapMan bin assignment (PLAZA 5.0)

Genes assigned to this bin (2):
- Atru.chr10.1237
- Atru.chr6.1790

Identifier: 16.11.4.2.1.2
Parent bin: RNA processing > organelle machinery > pre-mRNA splicing > mitochondrial RNA splicing > group-II intron splicing
